Alanine and Aspartate Metabolism in Teredinibacter turnerae T7901
Subsystem of EMBL GEMs Teredinibacter turnerae T7901, a genome-scale metabolic model of Teredinibacter turnerae T7901. It holds 8 reactions and 8 genes.
The model file names no subsystems; reactions are grouped by the subsystem or pathway that their identifiers have in BiGG, VMH, KEGG or MetaCyc, so a group may be only a fragment of its pathway.

1. Alanine racemase, EC 5.1.1.1
   L-Alanine ⇌ D-Alanine  (cytosol)
   Genes: WP_015816887.1

2. L-alanine transaminase, EC 2.6.1.2
   2-Oxoglutarate + L-Alanine ⇌ L-Glutamate + Pyruvate  (cytosol)
   Genes: WP_015816931.1 or WP_015820520.1

3. Aspartate transaminase, EC 2.6.1.1
   2-Oxoglutarate + L-Aspartate ⇌ L-Glutamate + Oxaloacetate  (cytosol)
   Genes: WP_015819313.1

4. Aspartate semialdehyde dehydrogenase  irreversible, EC 1.2.1.11
   4-Phospho-L-aspartate + H+ + NADPH → L-Aspartate 4-semialdehyde + NADP+ + Phosphate  (cytosol)
   Genes: WP_015818862.1

5. L-asparaginase, EC 3.5.1.38
   L-Asparagine + H2O → L-Aspartate + Ammonium  (periplasm)
   Genes: WP_015819604.1

6. L-asparaginase, EC 3.5.1.38
   L-Asparagine + H2O → L-Aspartate + Ammonium  (cytosol)
   Genes: WP_015819604.1

7. Asparagine synthase (glutamine-hydrolysing), EC 6.3.5.4
   L-Aspartate + ATP + L-Glutamine + H2O → AMP + L-Asparagine + L-Glutamate + H+ + Diphosphate  (cytosol)
   Genes: WP_015816844.1

8. L-aspartate oxidase, EC 1.4.3.2
   L-Aspartate + H2O + O2 → Hydrogen peroxide + Ammonium + Oxaloacetate  (cytosol)
   Genes: WP_015817052.1

Genes: WP_015816887.1, WP_015816931.1, WP_015820520.1, WP_015818862.1, WP_015819604.1, WP_015816844.1, WP_015817052.1, WP_015819313.1